MapMan bin: Protein biosynthesis > organelle machinery > translation termination
Species: Cucumis sativus
Database: MapMan bin assignment (MapMan store resource 536)
Identifier: 17.6.5
Parent bin: Protein biosynthesis > organelle machinery
Child terms with annotated genes: Protein biosynthesis > organelle machinery > translation termination > peptide chain release factor (PrfA) (2); Protein biosynthesis > organelle machinery > translation termination > peptide chain release factor (PrfB) (2); Protein biosynthesis > organelle machinery > translation termination > ribosome recycling factor (RRF) (2)

Protein biosynthesis > organelle machinery > translation termination > peptide chain release factor (PrfA) (2):
- csav3_7g028880
- csav3_5g029740

Protein biosynthesis > organelle machinery > translation termination > peptide chain release factor (PrfB) (2):
csav3_1g044280 csav3_1g038310

Protein biosynthesis > organelle machinery > translation termination > ribosome recycling factor (RRF) (2):
csav3_6g001120, csav3_6g037240
